S-adenosyl-L-methionine biosynthesis in Falsihalocynthiibacter arcticus

Class: Amino-acid biosynthesis. Proteins placed by automatic annotation (unreviewed entries).

Sub-pathway: S-adenosyl-L-methionine from L-methionine
Step 1 of 1: methionine adenosyltransferase (EC 2.5.1.6). Genes: metK (RC74_02805, A0A126UX96)
  L-methionine + ATP + H2O = S-adenosyl-L-methionine + phosphate + diphosphate [RHEA:21080]
